Phosphatidylinositol phosphate biosynthesis in Pycnonotus jocosus

Class: Phospholipid metabolism. Proteins placed by automatic annotation (unreviewed entries).

Member: phosphatidylinositol-4,5-bisphosphate 3-kinase (EC 2.7.1.153); phosphatidylinositol 3-kinase (EC 2.7.1.137). Genes: Pik3cd (PYCJOC_R08905, A0A7L2NZG8)
  a 1,2-diacyl-sn-glycero-3-phospho-(1D-myo-inositol-4,5-bisphosphate) + ATP = a 1,2-diacyl-sn-glycero-3-phospho-(1D-myo-inositol-3,4,5-trisphosphate) + ADP + H(+) [RHEA:21292]
  a 1,2-diacyl-sn-glycero-3-phospho-(1D-myo-inositol) + ATP = a 1,2-diacyl-sn-glycero-3-phospho-(1D-myo-inositol-3-phosphate) + ADP + H(+) [RHEA:12709]
  1-octadecanoyl-2-(5Z,8Z,11Z,14Z)-eicosatetraenoyl-sn-glycero-3-phospho-1D-myo-inositol 4,5-bisphosphate + ATP = 1-octadecanoyl-2-(5Z,8Z,11Z,14Z-eicosatetraenoyl)-sn-glycero-3-phospho-(1D-myo-inositol 3,4,5-triphosphate) + ADP + H(+) [RHEA:43396]
Member: phosphatidylinositol-4,5-bisphosphate 3-kinase (EC 2.7.1.153); non-specific serine/threonine protein kinase (EC 2.7.11.1); phosphatidylinositol 3-kinase (EC 2.7.1.137); phosphatidylinositol-4-phosphate 3-kinase (EC 2.7.1.154). Genes: Pik3cg (PYCJOC_R02821, A0A7L2NVE0)
  a 1,2-diacyl-sn-glycero-3-phospho-(1D-myo-inositol-4,5-bisphosphate) + ATP = a 1,2-diacyl-sn-glycero-3-phospho-(1D-myo-inositol-3,4,5-trisphosphate) + ADP + H(+) [RHEA:21292]
  L-seryl-[protein] + ATP = O-phospho-L-seryl-[protein] + ADP + H(+) [RHEA:17989]
  a 1,2-diacyl-sn-glycero-3-phospho-(1D-myo-inositol) + ATP = a 1,2-diacyl-sn-glycero-3-phospho-(1D-myo-inositol-3-phosphate) + ADP + H(+) [RHEA:12709]
  a 1,2-diacyl-sn-glycero-3-phospho-(1D-myo-inositol 4-phosphate) + ATP = a 1,2-diacyl-sn-glycero-3-phospho-(1D-myo-inositol-3,4-bisphosphate) + ADP + H(+) [RHEA:18373]
